# Taurine and hypotaurine metabolism - Beijerinckia indica
KEGG pathway bid00430
Organism: Beijerinckia indica (Prokaryotes > Bacteria > Alphaproteobacteria > Beijerinckia)
Genes are placed on KEGG's reference pathway by orthology. The organism may not use every step.
Class: Metabolism > Metabolism of other amino acids

[Phosphate acetyltransferase-acetate kinase pathway, acetyl-CoA => acetate (module M00579, complete in this genome)]
Step 1: Acetyl-CoA <=> Acetyl phosphate. Acetyl-CoA + Orthophosphate <=> CoA + Acetyl phosphate (R00230, EC 2.3.1.8). Catalysed by phosphate acetyltransferase: Bind_0200, Bind_2202, Bind_2453.
Step 2: Acetyl phosphate <=> Acetate. ATP + Acetate <=> ADP + Acetyl phosphate (R00315, EC 2.7.2.1). Catalysed by acetate kinase: Bind_0199.

[Further reactions]
  Taurine => 5-L-Glutamyl-taurine. (5-L-Glutamyl)-peptide + Taurine <=> Peptide + 5-L-Glutamyl-taurine (R01687, EC 2.3.2.2). Catalysed by gamma-glutamyltranspeptidase / glutathione hydrolase: Bind_3633.
  L-Alanine <=> Pyruvate. L-Alanine + NAD+ + H2O <=> Pyruvate + Ammonia + NADH + H+ (R00396, EC 1.4.1.1). Catalysed by alanine dehydrogenase: Bind_1570.

[Modules complete in this genome]
  Phosphate acetyltransferase-acetate kinase pathway, acetyl-CoA => acetate (M00579)
